Pathway: Fructose and mannose metabolism - Campylobacter sp. RM16704
KEGG pathway camr00051
Organism: Campylobacter sp. RM16704 (Prokaryotes > Bacteria > Campylobacterota > Campylobacter)
Derived from the reference map by orthology, which does not show that the pathway is active here.
Class: Metabolism > Carbohydrate metabolism

GDP-D-Rha biosynthesis, GDP-Man => GDP-D-Rha (module M01018, partly present)
(1) GDP-mannose => GDP-4-dehydro-6-deoxy-D-mannose. Reaction R00888. No gene is listed for this step.
(2) GDP-4-dehydro-6-deoxy-D-mannose <=> GDP-6-deoxy-D-mannose. GDP-6-deoxy-D-mannose + NAD+ <=> GDP-4-dehydro-6-deoxy-D-mannose + NADH + H+ (R03397, EC 1.1.1.281). Catalysed by GDP-4-dehydro-6-deoxy-D-mannose reductase: CAQ16704_0314. Alternatively: GDP-6-deoxy-D-mannose + NADP+ <=> GDP-4-dehydro-6-deoxy-D-mannose + NADPH + H+ (R03399, EC 1.1.1.281). Catalysed by GDP-4-dehydro-6-deoxy-D-mannose reductase: CAQ16704_0314.

Further reactions
- D-Mannose 6-phosphate <=> D-Mannose 1-phosphate (R01818, EC 5.4.2.8). Catalysed by phosphomannomutase / phosphoglucomutase: CAQ16704_0269.
- GDP-4-dehydro-6-deoxy-D-mannose => GDP-L-fucose. GDP-L-fucose + NADP+ <=> GDP-4-dehydro-6-deoxy-D-mannose + NADPH + H+ (R05692, EC 1.1.1.271). Catalysed by GDP-L-fucose synthase: CAQ16704_0312, CAQ16704_0313.
- D-Fructose 1,6-bisphosphate => D-Fructose 6-phosphate. D-Fructose 1,6-bisphosphate + H2O <=> D-Fructose 6-phosphate + Orthophosphate (R00762, EC 3.1.3.11). Catalysed by fructose-1,6-bisphosphatase I: fbp (CAQ16704_0824).
- D-Fructose 1,6-bisphosphate <=> D-Glyceraldehyde 3-phosphate. D-Fructose 1,6-bisphosphate <=> Glycerone phosphate + D-Glyceraldehyde 3-phosphate (R01068, EC 4.1.2.13). Catalysed by fructose-bisphosphate aldolase, class II: fbaA (CAQ16704_0901).
- D-Glyceraldehyde 3-phosphate <=> Glycerone phosphate (R01015, EC 5.3.1.1). Catalysed by triosephosphate isomerase (TIM): tpiA (CAQ16704_0431).
- D-Fructose 1-phosphate <=> Glycerone phosphate + D-Glyceraldehyde (R02568, EC 4.1.2.13). Catalysed by fructose-bisphosphate aldolase, class II: fbaA.
- L-Fuculose 1-phosphate => (S)-Lactaldehyde + Glycerone phosphate. L-Fuculose 1-phosphate <=> Glycerone phosphate + (S)-Lactaldehyde (R02262, EC 4.1.2.17). Catalysed by L-fuculose-phosphate aldolase: CAQ16704_1197.
- D-Allose 6-phosphate <=> D-Allulose 6-phosphate (R09030, EC 5.3.1.6). Catalysed by ribose 5-phosphate isomerase B: rpiB (CAQ16704_1174).
